MapMan bin: Protein biosynthesis > organelle machinery > mitochondrial ribosome > large ribosomal subunit proteome > component mtRPL28
Species: Glycine max
Database: MapMan bin assignment (PLAZA 5.0)
Identifier: 17.7.1.1.25
Parent bin: Protein biosynthesis > organelle machinery > mitochondrial ribosome > large ribosomal subunit proteome

Genes assigned to this bin (2):
- LOC102663308 (39S ribosomal protein L28, mitochondrial-like)
- LOC100791613 (uncharacterized LOC100791613)
